Organism: Allosaccharopolyspora coralli. Proteins placed by automatic annotation (unreviewed entries).

Sub-pathway: 1,4-dihydroxy-2-naphthoate from chorismate
Step 2 of 7: 2-succinyl-5-enolpyruvyl-6-hydroxy-3-cyclohexene-1-carboxylic-acid synthase (EC 2.2.1.9). Genes: menD (GIY23_20835, A0A5Q3QJL0)
  isochorismate + 2-oxoglutarate + H(+) = 5-enolpyruvoyl-6-hydroxy-2-succinyl-cyclohex-3-ene-1-carboxylate + CO2 [RHEA:25593]
Step 4 of 7: o-succinylbenzoate synthase (EC 4.2.1.113). Genes: menC (GIY23_02310, A0A5Q3Q2H2)
  (1R,6R)-6-hydroxy-2-succinyl-cyclohexa-2,4-diene-1-carboxylate = 2-succinylbenzoate + H2O [RHEA:10196]
Step 6 of 7: 1,4-dihydroxy-2-naphthoyl-CoA synthase (EC 4.1.3.36). Genes: menB (GIY23_20840, A0A5Q3QCL7)
  2-succinylbenzoyl-CoA + H(+) = 1,4-dihydroxy-2-naphthoyl-CoA + H2O [RHEA:26562]

Pathway: 1,4-dihydroxy-2-naphthoate biosynthesis (quinol/quinone metabolism) in Allosaccharopolyspora coralli.
